Riboflavin metabolism in Aliivibrio finisterrensis
Subsystem of Aliivibrio_finisterrensis_MAG_01__testmultiplegenomes_RAST_fbamodel_SEED_model (TheMEMOLab/SalmonMicrobialGenomeAtlas_SMGA), a genome-scale metabolic model of Aliivibrio finisterrensis. It holds 9 reactions and 6 genes.
The model file names no subsystems; reactions are grouped by the subsystem or pathway that their identifiers have in BiGG, VMH, KEGG or MetaCyc, so a group may be only a fragment of its pathway.

- D-Ribulose5-phosphate -> Formate + H+ + 3-4-dihydroxy-2-butanone4-phosphate in the cytosol_0. D ribulose 5 phosphate formate lyase L 3 4 dihydroxybutan 2 one 4 phosphate forming (EC 4.1.99.12), encoded by Aliivibrio_finisterrensis_MAG_01__testmultiplegenomes.RAST.CDS.887.
- 4--1-D-Ribitylamino-5-aminouracil + 3-4-dihydroxy-2-butanone4-phosphate -> 2 H2O + Phosphate + H+ + 6-7-Dimethyl-8--1-D-ribityllumazine in the cytosol_0. 5 amino 6 D ribitylaminouracil butanedionetransferase (EC 2.5.1.78), encoded by Aliivibrio_finisterrensis_MAG_01__testmultiplegenomes.RAST.CDS.888.
- H+ + 2 6-7-Dimethyl-8--1-D-ribityllumazine -> Riboflavin + 4--1-D-Ribitylamino-5-aminouracil in the cytosol_0. 6 7 Dimethyl 8 1 D ribityllumazine 6 7 dimethyl 8 1 D ribityllumazine 2 3 butanediyltransferase (EC 2.5.1.9), encoded by Aliivibrio_finisterrensis_MAG_01__testmultiplegenomes.RAST.CDS.886 or Aliivibrio_finisterrensis_MAG_01__testmultiplegenomes.RAST.CDS.980.
- ATP + Riboflavin <-> ADP + FMN + H+ in the cytosol_0. ATP:riboflavin 5'-phosphotransferase (EC 2.7.1.26), encoded by Aliivibrio_finisterrensis_MAG_01__testmultiplegenomes.RAST.CDS.1434.
- ATP + FMN -> PPi + FAD in the cytosol_0. ATP:FMN adenylyltransferase (EC 2.7.7.2), encoded by Aliivibrio_finisterrensis_MAG_01__testmultiplegenomes.RAST.CDS.1434.
- 3 H2O + GTP -> PPi + Formate + 3 H+ + 2,5-Diamino-6-(5'-phosphoribosylamino)-4-pyrimidineone in the cytosol_0. GTP 7 8 8 9 dihydrolase diphosphate forming (EC 3.5.4.25), encoded by Aliivibrio_finisterrensis_MAG_01__testmultiplegenomes.RAST.CDS.887.
- H2O + H+ + 2,5-Diamino-6-(5'-phosphoribosylamino)-4-pyrimidineone -> NH3 + 5-Amino-6--5-phosphoribosylaminouracil in the cytosol_0. 2 5 Diamino 6 hydroxy 4 5 phosphoribosylamino pyrimidine 2 aminohydrolase (EC 3.5.4.26), encoded by Aliivibrio_finisterrensis_MAG_01__testmultiplegenomes.RAST.CDS.981.
- NADP + 5-Amino-6--5-phosphoribitylaminouracil <-> NADPH + H+ + 5-Amino-6--5-phosphoribosylaminouracil in the cytosol_0. 5-amino-6-(5-phosphoribitylamino)uracil:NADP+ 1'-oxidoreductase (EC 1.1.1.193), encoded by Aliivibrio_finisterrensis_MAG_01__testmultiplegenomes.RAST.CDS.981.
- H2O + H+ + 2,5-diamino-6-ribitylamino-4(3H)-pyrimidinone 5'-phosphate -> NH3 + 5-Amino-6--5-phosphoribitylaminouracil in the cytosol_0. 2,5-diamino-6-ribitylamino-4(3H)-pyrimidinone 5'-phosphate deaminase (EC 3.5.4.-), encoded by Aliivibrio_finisterrensis_MAG_01__testmultiplegenomes.RAST.CDS.981.